LPS lipid A biosynthesis in Allobogoriella caseilytica

Class: Bacterial outer membrane biogenesis. Proteins placed by automatic annotation (unreviewed entries).

Member: glucosamine-1-phosphate N-acetyltransferase (EC 2.3.1.157); UDP-N-acetylglucosamine diphosphorylase (EC 2.7.7.23). Genes: glmU (EDD31_0589, A0A3N2BAD3)
  alpha-D-glucosamine 1-phosphate + acetyl-CoA = N-acetyl-alpha-D-glucosamine 1-phosphate + CoA + H(+) [RHEA:13725]
  N-acetyl-alpha-D-glucosamine 1-phosphate + UTP + H(+) = UDP-N-acetyl-alpha-D-glucosamine + diphosphate [RHEA:13509]
